LEO1: predicted functional interactions
Reactome functional interaction network. Organism: Homo sapiens.

LEO1 has a predicted functional interaction (classifier score) with CDK12 (0.89), CSNK1G2 (0.89), CSNK2A1 (0.89), ELOF1 (0.89), ERCC6 (0.89), HOXA9 (0.91), NFYC (0.89), RPRD2 (0.89), RUVBL2 (0.94), TCEA3 (0.89).